One carbon pool by folate in Paraburkholderia fungorum
Subsystem of Paraburkholderia_fungorum_MAG_05_testmultiplegenomes (TheMEMOLab/SalmonMicrobialGenomeAtlas_SMGA), a genome-scale metabolic model of Paraburkholderia fungorum. It holds 8 reactions and 12 genes.
The model file names no subsystems; reactions are grouped by the subsystem or pathway that their identifiers have in BiGG, VMH, KEGG or MetaCyc, so a group may be only a fragment of its pathway.

1. 5 6 7 8 tetrahydrofolate NADP plus oxidoreductase (R_rxn00686), EC 1.5.1.3
   NADP+ + 5,6,7,8-Tetrahydrofolate <-> H+ + NADPH + 7,8-Dihydrofolate  (cytosol)
   Genes: Paraburkholderia_fungorum_MAG_05__testmultiplegenomes.RAST.CDS.7110 or Paraburkholderia_fungorum_MAG_05__testmultiplegenomes.RAST.CDS.4357

2. dihydrofolate NADP plus oxidoreductase (R_rxn01602), EC 1.5.1.3
   NADP+ + 7,8-Dihydrofolate <-> H+ + NADPH + Folate  (cytosol)
   Genes: Paraburkholderia_fungorum_MAG_05__testmultiplegenomes.RAST.CDS.7110 or Paraburkholderia_fungorum_MAG_05__testmultiplegenomes.RAST.CDS.4357

3. 5 methyltetrahydrofolate NADP plus oxidoreductase (R_rxn00910), EC 1.5.1.20
   NADP+ + 5-Methyltetrahydrofolate <-> H+ + NADPH + 5,10-Methylenetetrahydrofolate  (cytosol)
   Genes: Paraburkholderia_fungorum_MAG_05__testmultiplegenomes.RAST.CDS.7086

4. 5 10 methylenetetrahydrofolate NADP plus oxidoreductase (R_rxn00907), EC 1.5.1.5
   NADP+ + 5,10-Methylenetetrahydrofolate <-> NADPH + 5,10-Methenyltetrahydrofolate  (cytosol)
   Genes: Paraburkholderia_fungorum_MAG_05__testmultiplegenomes.RAST.CDS.2727 or Paraburkholderia_fungorum_MAG_05__testmultiplegenomes.RAST.CDS.2514

5. 5 10 Methenyltetrahydrofolate 5 hydrolase decyclizing (R_rxn01211), EC 3.5.4.9
   H2O + 5,10-Methenyltetrahydrofolate <-> H+ + 10-Formyltetrahydrofolate  (cytosol)
   Genes: Paraburkholderia_fungorum_MAG_05__testmultiplegenomes.RAST.CDS.2514 or Paraburkholderia_fungorum_MAG_05__testmultiplegenomes.RAST.CDS.2727

6. S Aminomethyldihydrolipoylprotein 6S tetrahydrofolate aminomethyltransferase ammonia forming (R_rxn01652), EC 2.1.2.10
   H2O + 5,10-Methenyltetrahydrofolate <-> H+ + 5-Formyltetrahydrofolate  (cytosol)
   Genes: Paraburkholderia_fungorum_MAG_05__testmultiplegenomes.RAST.CDS.5514 or Paraburkholderia_fungorum_MAG_05__testmultiplegenomes.RAST.CDS.9253 or Paraburkholderia_fungorum_MAG_05__testmultiplegenomes.RAST.CDS.3002 or Paraburkholderia_fungorum_MAG_05__testmultiplegenomes.RAST.CDS.2734

7. 5 Formyltetrahydrofolate cyclo ligase ADP forming (R_rxn01653), EC 6.3.3.2
   ATP + 5-Formyltetrahydrofolate -> ADP + Phosphate + 5,10-Methenyltetrahydrofolate  (cytosol)
   Genes: Paraburkholderia_fungorum_MAG_05__testmultiplegenomes.RAST.CDS.7103 or Paraburkholderia_fungorum_MAG_05__testmultiplegenomes.RAST.CDS.2750

8. R04326 (R_rxn03005), EC 2.1.2.2
   2 H+ + 5,6,7,8-Tetrahydrofolate + N2-Formyl-N1-(5-phospho-D-ribosyl)glycinamide <-> H2O + 5,10-Methenyltetrahydrofolate + N1-(5-Phospho-D-ribosyl)glycinamide  (cytosol)
   Genes: Paraburkholderia_fungorum_MAG_05__testmultiplegenomes.RAST.CDS.5011